Gluconeogenesis in Acetobacter okinawensis

Class: Carbohydrate biosynthesis. Proteins placed by automatic annotation (unreviewed entries).

Member: triose-phosphate isomerase (EC 5.3.1.1). Genes: tpiA (HK26_11410, A0A252BX33)
  D-glyceraldehyde 3-phosphate = dihydroxyacetone phosphate [RHEA:18585]
